Iron-sulfur cluster biosynthesis in Halarsenatibacter silvermanii

Class: Cofactor biosynthesis. Proteins placed by automatic annotation (unreviewed entries).

Member: cysteine desulfurase (EC 2.8.1.7). Genes: iscS (SAMN04488692_10458, A0A1G9JQ01)
  (sulfur carrier)-H + L-cysteine = (sulfur carrier)-SH + L-alanine [RHEA:43892]
